Organism: Sinomicrobium kalidii HD2P242, genome GCF_021183825.1 (Bacteroidota); 16 of 20 orthologous groups of one pathway present.

- PurF, Glutamine phosphoribosylpyrophosphate amidotransferase (COG0034; EC 2.4.2.14): LS482_RS07045 (WP_233031051.1, 632 aa)
- PurD, Phosphoribosylamine-glycine ligase (COG0151; EC 6.3.4.13): LS482_RS08975 (WP_233031445.1, 430 aa)
- PurN, Folate-dependent phosphoribosylglycinamide formyltransferase (COG0299; EC 2.1.2.2): LS482_RS07030 (WP_233031044.1, 191 aa)
- PurU, Formyltetrahydrofolate hydrolase (COG0788; EC 3.5.1.10): LS482_RS17635 (WP_233028830.1, 284 aa)
- PurL1, Phosphoribosylformylglycinamidine (FGAM) synthase, synthetase domain (COG0046; EC 6.3.5.3): LS482_RS20815 (WP_233031863.1, 1227 aa)
- PurL2, Phosphoribosylformylglycinamidine (FGAM) synthase, glutamine amidotransferase domain (COG0047; EC 6.3.5.3): LS482_RS20815 (WP_233031863.1, 1227 aa)
- PurM, Phosphoribosylaminoimidazole (AIR) synthetase (COG0150; EC 6.3.3.1): LS482_RS16610 (WP_233028635.1, 392 aa)
- PurK, Phosphoribosylaminoimidazole carboxylase (NCAIR synthetase) (COG0026; EC 6.3.4.18): LS482_RS12290 (WP_233027822.1, 383 aa)
- PurE, Phosphoribosylcarboxyaminoimidazole (NCAIR) mutase (COG0041; EC 5.4.99.18): LS482_RS12285 (WP_233027821.1, 161 aa)
- PurC, Phosphoribosylaminoimidazole-succinocarboxamide (SAICAR) synthase (COG0152; EC 6.3.2.6): LS482_RS02905 (WP_233030253.1, 319 aa)
- PurB, Adenylosuccinate lyase (COG0015; EC 4.3.2.2): LS482_RS15920 (WP_233028500.1, 447 aa)
- PurH, Phosphoribosylaminoimidazolecarboxamide formyltransferase (AICAR transformylase) (COG0138; EC 2.1.2.3): LS482_RS04750 (WP_233030605.1, 508 aa)
- PurA, Adenylosuccinate synthase (COG0104; EC 6.3.4.4): LS482_RS00860 (WP_233029849.1, 423 aa)
- GuaB, IMP dehydrogenase/GMP reductase (COG0516; EC 1.1.1.205): LS482_RS03645 (WP_233030396.1, 490 aa), LS482_RS18265 (WP_233028952.1, 345 aa)
- GuaA1, GMP synthase, glutamine amidotransferase domain (COG0518; EC 6.3.5.2): LS482_RS15220 (WP_233028370.1, 509 aa)
- GuaA2, GMP synthase, PP-ATPase domain/subunit (COG0519; EC 6.3.5.2): LS482_RS15220 (WP_233028370.1, 509 aa)
Not found in this genome: PurT (COG0027), PurS (COG1828), PurP (COG1759), PurO (COG3363)

Pathway or system: Purine biosynthesis.
